Pathway: Glycerolipid metabolism - Mycolicibacterium aubagnense
KEGG pathway maub00561
Organism: Mycolicibacterium aubagnense (Prokaryotes > Bacteria > Actinomycetota > Mycolicibacterium)
Derived from the reference map by orthology, which does not show that the pathway is active here.
Only part of this genome's gene assignments is listed here.
Class: Metabolism > Lipid metabolism

Reactions
  sn-Glycerol 3-phosphate => 1-Acyl-sn-glycerol 3-phosphate. sn-Glycerol 3-phosphate + Acyl-CoA <=> 1-Acyl-sn-glycerol 3-phosphate + CoA (R00851, EC 2.3.1.15). Catalysed by glycerol-3-phosphate O-acyltransferase: MAUB_48550.
  1-Acyl-sn-glycerol 3-phosphate => Phosphatidate. Phosphatidate + CoA <=> 1-Acyl-sn-glycerol 3-phosphate + Acyl-CoA (R02241, EC 2.3.1.51). Catalysed by 1-acyl-sn-glycerol-3-phosphate acyltransferase: MAUB_51860.
  1,2-Diacyl-sn-glycerol => Triacylglycerol. Triacylglycerol + CoA <=> 1,2-Diacyl-sn-glycerol + Acyl-CoA (R02251, EC 2.3.1.20). Catalysed by wax synthase / diacylglycerol O-acyltransferase: MAUB_16800, MAUB_29680, MAUB_35930, MAUB_35980, MAUB_43680; diacylglycerol O-acyltransferase / trehalose O-mycolyltransferase / mycolyltransferase Ag85: fbpB_1 (MAUB_14570), MAUB_31590, MAUB_45480.
  1-Acylglycerol => Glycerol. 1-Acylglycerol + H2O <=> Glycerol + Fatty acid (R01351, EC 3.1.1.23). Catalysed by acylglycerol lipase: MAUB_35470.
  sn-Glycerol 3-phosphate => Glycerol. sn-Glycerol 3-phosphate + H2O <=> Glycerol + Orthophosphate (R00841, EC 3.1.3.21). Catalysed by glycerol-1-phosphatase: MAUB_09340, MAUB_31170.
  Glycerol => sn-Glycerol 3-phosphate. ATP + Glycerol <=> ADP + sn-Glycerol 3-phosphate (R00847, EC 2.7.1.30). Catalysed by glycerol kinase: glpK (MAUB_21310).
  1,2-Diacyl-sn-glycerol => Phosphatidate. ATP + 1,2-Diacyl-sn-glycerol <=> ADP + Phosphatidate (R02240, EC 2.7.1.107). Catalysed by diacylglycerol kinase (ATP): MAUB_50620.
  Digalactosyl-diacylglycerol => 1,2-Diacyl-3-beta-D-galactosyl-sn-glycerol. Digalactosyl-diacylglycerol + H2O <=> 1,2-Diacyl-3-beta-D-galactosyl-sn-glycerol + D-Galactose (R04470, EC 3.2.1.22). Catalysed by alpha-galactosidase: MAUB_41980.
  Glycerone => Glycerone phosphate. Phosphoenolpyruvate + Glycerone <=> Pyruvate + Glycerone phosphate (R01012, EC 2.7.1.121). Catalysed by phosphoenolpyruvate---glycerone phosphotransferase subunit DhaK: MAUB_02810.
  D-Glyceraldehyde <=> D-Glycerate. D-Glyceraldehyde + NAD+ + H2O <=> D-Glycerate + NADH + H+ (R01752, EC 1.2.1.3). Catalysed by aldehyde dehydrogenase (NAD+): MAUB_11260, MAUB_12470, MAUB_12720, MAUB_12810, MAUB_34970, MAUB_36110, MAUB_38920, MAUB_40920.
  D-Glycerate => 2-Phospho-D-glycerate. D-Glycerate + ATP <=> 2-Phospho-D-glycerate + ADP (R08572, EC 2.7.1.165). Catalysed by glycerate 2-kinase: MAUB_51600.
  Glycerol <=> D-Glyceraldehyde. Glycerol + NADP+ <=> D-Glyceraldehyde + NADPH + H+ (R01041, EC 1.1.1.2). Catalysed by alcohol dehydrogenase (NADP+): adhC2 (MAUB_11610).
